A KEGG organism pathway
Organism: Cronobacter dublinensis (Prokaryotes > Bacteria > Enterobacteria > Cronobacter)
Derived from the reference map by orthology, which does not show that the pathway is active here.

[Reactions]
- Chorismate <=> Isochorismate (R01717, EC 5.4.4.2). Catalysed by isochorismate synthase: AFK67_14890; menaquinone-specific isochorismate synthase: AFK67_14130.
- Isochorismate => (2S,3S)-2,3-Dihydro-2,3-dihydroxybenzoate. Isochorismate + H2O <=> (2S,3S)-2,3-Dihydro-2,3-dihydroxybenzoate + Pyruvate (R03037, EC 3.3.2.1). Catalysed by bifunctional isochorismate lyase / aryl carrier protein: AFK67_14880.
- (2S,3S)-2,3-Dihydro-2,3-dihydroxybenzoate => 2,3-Dihydroxybenzoate. (2S,3S)-2,3-Dihydro-2,3-dihydroxybenzoate + NAD+ <=> 2,3-Dihydroxybenzoate + NADH + H+ (R01505, EC 1.3.1.28). Catalysed by 2,3-dihydro-2,3-dihydroxybenzoate dehydrogenase: AFK67_14875.
- 2,3-Dihydroxybenzoate => Enterochelin. 6 ATP + 3 2,3-Dihydroxybenzoate + 3 L-Serine <=> Enterochelin + 6 AMP + 6 Diphosphate (R07644, EC 6.3.2.14). Catalysed by bifunctional isochorismate lyase / aryl carrier protein: AFK67_14880; enterobactin synthetase component D / holo-[acyl-carrier protein] synthase: AFK67_05820; 2,3-dihydroxybenzoate---[aryl-carrier protein] ligase: entE (AFK67_14885); L-serine---[L-seryl-carrier protein] ligase: entF (AFK67_05840).
- Isochorismate => Salicylate. Isochorismate <=> Salicylate + Pyruvate (R06602, EC 4.2.99.21). Catalysed by isochorismate pyruvate lyase: AFK67_10655.

[Other genes on the map]
- AFK67_14870: thioesterase [K24147]

Name of this pathway: Biosynthesis of siderophore group nonribosomal peptides - Cronobacter dublinensis
KEGG pathway cdm01053
Class: Metabolism > Metabolism of terpenoids and polyketides
